Carubv10002745m.g targets (part 1 of 7)
Capsella rubella, PlantRegMap

Method: promoter scan with the factor's binding motif, no further support

Genes with the motif in their promoter (9811):
Carubv10015558m.g, Carubv10024936m.g, Carubv10011913m.g, Carubv10005834m.g, Carubv10026410m.g, Carubv10028137m.g, Carubv10015305m.g, Carubv10023068m.g, Carubv10003523m.g, Carubv10025420m.g, Carubv10013244m.g, Carubv10026402m.g, Carubv10001813m.g, Carubv10015528m.g, Carubv10006194m.g, Carubv10004910m.g, Carubv10005707m.g, Carubv10008034m.g, Carubv10008720m.g, Carubv10008253m.g, Carubv10008574m.g, Carubv10007235m.g, Carubv10015926m.g, Carubv10001320m.g, Carubv10027535m.g,
Carubv10023317m.g, Carubv10015722m.g, Carubv10022966m.g, Carubv10016206m.g, Carubv10003816m.g, Carubv10014572m.g, Carubv10005175m.g, Carubv10025911m.g, Carubv10026524m.g, Carubv10025229m.g, Carubv10015299m.g, Carubv10012171m.g, Carubv10002586m.g, Carubv10018744m.g, Carubv10003323m.g, Carubv10008627m.g, Carubv10006019m.g, Carubv10012971m.g, Carubv10004137m.g, Carubv10006355m.g, Carubv10022072m.g, Carubv10014566m.g, Carubv10026051m.g, Carubv10026938m.g, Carubv10023376m.g,
Carubv10000472m.g, Carubv10004100m.g, Carubv10009398m.g, Carubv10007181m.g, Carubv10003765m.g, Carubv10018504m.g, Carubv10021078m.g, Carubv10017759m.g, Carubv10024296m.g, Carubv10010563m.g, Carubv10021403m.g, Carubv10014950m.g, Carubv10028118m.g, Carubv10024166m.g, Carubv10001130m.g, Carubv10020118m.g, Carubv10017946m.g, Carubv10018282m.g, Carubv10013114m.g, Carubv10007851m.g, Carubv10017586m.g, Carubv10012401m.g, Carubv10020884m.g, Carubv10017302m.g, Carubv10012598m.g,
Carubv10005053m.g, Carubv10014045m.g, Carubv10005456m.g, Carubv10021581m.g, Carubv10018131m.g, Carubv10026929m.g, Carubv10008861m.g, Carubv10000895m.g, Carubv10014336m.g, Carubv10009321m.g, Carubv10017624m.g, Carubv10027840m.g, Carubv10012956m.g, Carubv10027556m.g, Carubv10019745m.g, Carubv10000617m.g, Carubv10004663m.g, Carubv10018073m.g, Carubv10020778m.g, Carubv10004374m.g, Carubv10016865m.g, Carubv10009627m.g, Carubv10009659m.g, Carubv10011600m.g, Carubv10021892m.g,
Carubv10001331m.g, Carubv10010765m.g, Carubv10008830m.g, Carubv10013932m.g, Carubv10019021m.g, Carubv10006376m.g, Carubv10016375m.g, Carubv10010540m.g, Carubv10007372m.g, Carubv10002521m.g, Carubv10026585m.g, Carubv10020272m.g, Carubv10005389m.g, Carubv10024875m.g, Carubv10014650m.g, Carubv10010109m.g, Carubv10021362m.g, Carubv10024814m.g, Carubv10003757m.g, Carubv10010663m.g, Carubv10004599m.g, Carubv10014212m.g, Carubv10027268m.g, Carubv10011929m.g, Carubv10002931m.g,
Carubv10002293m.g, Carubv10020047m.g, Carubv10017637m.g, Carubv10025905m.g, Carubv10009210m.g, Carubv10005014m.g, Carubv10009019m.g, Carubv10019214m.g, Carubv10004886m.g, Carubv10007180m.g, Carubv10023333m.g, Carubv10021169m.g, Carubv10021732m.g, Carubv10011982m.g, Carubv10009461m.g, Carubv10014902m.g, Carubv10017622m.g, Carubv10015987m.g, Carubv10000505m.g, Carubv10015487m.g, Carubv10027482m.g, Carubv10015392m.g, Carubv10017847m.g, Carubv10017049m.g, Carubv10027949m.g,
Carubv10024537m.g, Carubv10012739m.g, Carubv10014121m.g, Carubv10003134m.g, Carubv10018127m.g, Carubv10016223m.g, Carubv10008188m.g, Carubv10020807m.g, Carubv10008152m.g, Carubv10003111m.g, Carubv10022732m.g, Carubv10001288m.g, Carubv10016014m.g, Carubv10011287m.g, Carubv10017588m.g, Carubv10018983m.g, Carubv10001207m.g, Carubv10014269m.g, Carubv10018284m.g, Carubv10009377m.g, Carubv10018507m.g, Carubv10014111m.g, Carubv10001300m.g, Carubv10004352m.g, Carubv10018605m.g,
Carubv10025360m.g, Carubv10020688m.g, Carubv10004479m.g, Carubv10028300m.g, Carubv10002120m.g, Carubv10003108m.g, Carubv10001848m.g, Carubv10026173m.g, Carubv10008367m.g, Carubv10014513m.g, Carubv10019772m.g, Carubv10018445m.g, Carubv10019452m.g, Carubv10006419m.g, Carubv10025772m.g, Carubv10019843m.g, Carubv10019272m.g, Carubv10012197m.g, Carubv10004610m.g, Carubv10028071m.g, Carubv10023505m.g, Carubv10005499m.g, Carubv10005287m.g, Carubv10013584m.g, Carubv10002927m.g,
Carubv10001467m.g, Carubv10001025m.g, Carubv10023106m.g, Carubv10024407m.g, Carubv10011192m.g, Carubv10025594m.g, Carubv10014055m.g, Carubv10006649m.g, Carubv10028055m.g, Carubv10013624m.g, Carubv10023338m.g, Carubv10003476m.g, Carubv10016186m.g, Carubv10026076m.g, Carubv10018942m.g, Carubv10012667m.g, Carubv10025343m.g, Carubv10011076m.g, Carubv10014656m.g, Carubv10007486m.g, Carubv10003479m.g, Carubv10008998m.g, Carubv10014314m.g, Carubv10016681m.g, Carubv10028150m.g,
Carubv10012696m.g, Carubv10000104m.g, Carubv10014070m.g, Carubv10014416m.g, Carubv10022052m.g, Carubv10010400m.g, Carubv10002311m.g, Carubv10011042m.g, Carubv10010094m.g, Carubv10001707m.g, Carubv10000929m.g, Carubv10026199m.g, Carubv10010000m.g, Carubv10023388m.g, Carubv10004743m.g, Carubv10017436m.g, Carubv10013729m.g, Carubv10020132m.g, Carubv10020767m.g, Carubv10001518m.g, Carubv10005119m.g, Carubv10020960m.g, Carubv10002953m.g, Carubv10026775m.g, Carubv10003477m.g,
Carubv10005299m.g, Carubv10001507m.g, Carubv10018933m.g, Carubv10000569m.g, Carubv10002287m.g, Carubv10012228m.g, Carubv10011147m.g, Carubv10016532m.g, Carubv10017991m.g, Carubv10015712m.g, Carubv10017507m.g, Carubv10021788m.g, Carubv10010276m.g, Carubv10022061m.g, Carubv10028440m.g, Carubv10008753m.g, Carubv10018802m.g, Carubv10022559m.g, Carubv10019898m.g, Carubv10010557m.g, Carubv10004661m.g, Carubv10011484m.g, Carubv10009995m.g, Carubv10016534m.g, Carubv10020305m.g,
Carubv10012243m.g, Carubv10012054m.g, Carubv10008833m.g, Carubv10016830m.g, Carubv10017610m.g, Carubv10021095m.g, Carubv10000719m.g, Carubv10027888m.g, Carubv10021636m.g, Carubv10018806m.g, Carubv10013759m.g, Carubv10008481m.g, Carubv10002297m.g, Carubv10016879m.g, Carubv10025026m.g, Carubv10005541m.g, Carubv10020728m.g, Carubv10022508m.g, Carubv10013016m.g, Carubv10019134m.g, Carubv10003898m.g, Carubv10011980m.g, Carubv10019429m.g, Carubv10005807m.g, Carubv10026957m.g,
Carubv10019943m.g, Carubv10003415m.g, Carubv10008331m.g, Carubv10017092m.g, Carubv10002363m.g, Carubv10025368m.g, Carubv10020714m.g, Carubv10018501m.g, Carubv10001914m.g, Carubv10008180m.g, Carubv10027762m.g, Carubv10022586m.g, Carubv10008423m.g, Carubv10012490m.g, Carubv10018657m.g, Carubv10020660m.g, Carubv10012037m.g, Carubv10028644m.g, Carubv10002785m.g, Carubv10008806m.g, Carubv10017682m.g, Carubv10025161m.g, Carubv10007441m.g, Carubv10025752m.g, Carubv10011382m.g,
Carubv10025755m.g, Carubv10003265m.g, Carubv10009810m.g, Carubv10011667m.g, Carubv10021293m.g, Carubv10004952m.g, Carubv10004478m.g, Carubv10021502m.g, Carubv10013090m.g, Carubv10027187m.g, Carubv10013670m.g, Carubv10000966m.g, Carubv10008540m.g, Carubv10022412m.g, Carubv10019216m.g, Carubv10004651m.g, Carubv10009586m.g, Carubv10004668m.g, Carubv10021995m.g, Carubv10020249m.g, Carubv10003233m.g, Carubv10020913m.g, Carubv10011091m.g, Carubv10024169m.g, Carubv10000524m.g,
Carubv10006794m.g, Carubv10003175m.g, Carubv10008167m.g, Carubv10014059m.g, Carubv10021895m.g, Carubv10022076m.g, Carubv10007194m.g, Carubv10011672m.g, Carubv10011333m.g, Carubv10018717m.g, Carubv10024299m.g, Carubv10025538m.g, Carubv10024908m.g, Carubv10017173m.g, Carubv10019194m.g, Carubv10026391m.g, Carubv10014452m.g, Carubv10014169m.g, Carubv10013471m.g, Carubv10026485m.g, Carubv10003977m.g, Carubv10009601m.g, Carubv10020210m.g, Carubv10011057m.g, Carubv10004569m.g,
Carubv10000930m.g, Carubv10010230m.g, Carubv10010493m.g, Carubv10022170m.g, Carubv10006456m.g, Carubv10019792m.g, Carubv10015734m.g, Carubv10017732m.g, Carubv10000726m.g, Carubv10028682m.g, Carubv10020647m.g, Carubv10011071m.g, Carubv10007829m.g, Carubv10000557m.g, Carubv10027838m.g, Carubv10018052m.g, Carubv10028563m.g, Carubv10017957m.g, Carubv10004678m.g, Carubv10013480m.g, Carubv10026329m.g, Carubv10005215m.g, Carubv10018854m.g, Carubv10025552m.g, Carubv10017239m.g,
Carubv10019257m.g, Carubv10019220m.g, Carubv10017269m.g, Carubv10026243m.g, Carubv10023582m.g, Carubv10005087m.g, Carubv10004825m.g, Carubv10010907m.g, Carubv10019499m.g, Carubv10012404m.g, Carubv10006970m.g, Carubv10015146m.g, Carubv10013850m.g, Carubv10013823m.g, Carubv10023034m.g, Carubv10014247m.g, Carubv10018439m.g, Carubv10027376m.g, Carubv10003448m.g, Carubv10005953m.g, Carubv10008200m.g, Carubv10020911m.g, Carubv10017894m.g, Carubv10024561m.g, Carubv10003379m.g,
Carubv10018051m.g, Carubv10010304m.g, Carubv10014258m.g, Carubv10027153m.g, Carubv10028042m.g, Carubv10012140m.g, Carubv10023204m.g, Carubv10026750m.g, Carubv10022600m.g, Carubv10005047m.g, Carubv10013804m.g, Carubv10004433m.g, Carubv10023801m.g, Carubv10024171m.g, Carubv10027960m.g, Carubv10016894m.g, Carubv10014113m.g, Carubv10009807m.g, Carubv10023397m.g, Carubv10016376m.g, Carubv10027981m.g, Carubv10024910m.g, Carubv10007627m.g, Carubv10025355m.g, Carubv10012167m.g,
Carubv10028536m.g, Carubv10017546m.g, Carubv10007798m.g, Carubv10015351m.g, Carubv10009490m.g, Carubv10025507m.g, Carubv10006246m.g, Carubv10007285m.g, Carubv10002302m.g, Carubv10028636m.g, Carubv10015095m.g, Carubv10008709m.g, Carubv10023405m.g, Carubv10012963m.g, Carubv10027594m.g, Carubv10009166m.g, Carubv10023112m.g, Carubv10024142m.g, Carubv10024485m.g, Carubv10028660m.g, Carubv10000722m.g, Carubv10026820m.g, Carubv10018748m.g, Carubv10018077m.g, Carubv10009528m.g,
Carubv10019918m.g, Carubv10027791m.g, Carubv10004951m.g, Carubv10010545m.g, Carubv10021249m.g, Carubv10008672m.g, Carubv10007185m.g, Carubv10006288m.g, Carubv10015024m.g, Carubv10022275m.g, Carubv10013516m.g, Carubv10015882m.g, Carubv10018020m.g, Carubv10025268m.g, Carubv10019802m.g, Carubv10020320m.g, Carubv10027798m.g, Carubv10018652m.g, Carubv10015965m.g, Carubv10018440m.g, Carubv10011949m.g, Carubv10017781m.g, Carubv10001525m.g, Carubv10020443m.g, Carubv10020482m.g,
Carubv10009090m.g, Carubv10008660m.g, Carubv10020387m.g, Carubv10023633m.g, Carubv10015814m.g, Carubv10020587m.g, Carubv10004962m.g, Carubv10011096m.g, Carubv10003456m.g, Carubv10026255m.g, Carubv10023087m.g, Carubv10003982m.g, Carubv10008929m.g, Carubv10015631m.g, Carubv10014805m.g, Carubv10025138m.g, Carubv10005889m.g, Carubv10023086m.g, Carubv10009206m.g, Carubv10015922m.g, Carubv10022316m.g, Carubv10019970m.g, Carubv10010256m.g, Carubv10007729m.g, Carubv10001963m.g,
Carubv10000506m.g, Carubv10023851m.g, Carubv10017331m.g, Carubv10002376m.g, Carubv10000086m.g, Carubv10006759m.g, Carubv10027006m.g, Carubv10026990m.g, Carubv10002697m.g, Carubv10001796m.g, Carubv10013332m.g, Carubv10012885m.g, Carubv10009197m.g, Carubv10024029m.g, Carubv10026831m.g, Carubv10027309m.g, Carubv10012850m.g, Carubv10019618m.g, Carubv10009203m.g, Carubv10005601m.g, Carubv10015620m.g, Carubv10023780m.g, Carubv10009727m.g, Carubv10009270m.g, Carubv10020100m.g,
Carubv10017917m.g, Carubv10004724m.g, Carubv10013237m.g, Carubv10012460m.g, Carubv10014170m.g, Carubv10001641m.g, Carubv10027499m.g, Carubv10005911m.g, Carubv10004167m.g, Carubv10024102m.g, Carubv10010130m.g, Carubv10022136m.g, Carubv10007866m.g, Carubv10003858m.g, Carubv10022763m.g, Carubv10013866m.g, Carubv10019667m.g, Carubv10021338m.g, Carubv10025093m.g, Carubv10003844m.g, Carubv10023529m.g, Carubv10007976m.g, Carubv10017219m.g, Carubv10018264m.g, Carubv10026482m.g,
Carubv10000845m.g, Carubv10016131m.g, Carubv10014828m.g, Carubv10021682m.g, Carubv10005435m.g, Carubv10006113m.g, Carubv10011720m.g, Carubv10012728m.g, Carubv10002683m.g, Carubv10001842m.g, Carubv10017160m.g, Carubv10026203m.g, Carubv10013527m.g, Carubv10018474m.g, Carubv10003639m.g, Carubv10003189m.g, Carubv10024576m.g, Carubv10012448m.g, Carubv10015478m.g, Carubv10011361m.g, Carubv10001199m.g, Carubv10017256m.g, Carubv10012395m.g, Carubv10005366m.g, Carubv10002421m.g,
Carubv10025079m.g, Carubv10025434m.g, Carubv10005229m.g, Carubv10014969m.g, Carubv10004260m.g, Carubv10024926m.g, Carubv10026584m.g, Carubv10008218m.g, Carubv10023160m.g, Carubv10018056m.g, Carubv10013738m.g, Carubv10005575m.g, Carubv10003695m.g, Carubv10004061m.g, Carubv10016627m.g, Carubv10011781m.g, Carubv10005446m.g, Carubv10007239m.g, Carubv10025919m.g, Carubv10002262m.g, Carubv10004340m.g, Carubv10005718m.g, Carubv10019931m.g, Carubv10007710m.g, Carubv10028252m.g,
Carubv10004386m.g, Carubv10005099m.g, Carubv10012907m.g, Carubv10013389m.g, Carubv10019584m.g, Carubv10024188m.g, Carubv10016428m.g, Carubv10007079m.g, Carubv10024615m.g, Carubv10017740m.g, Carubv10020395m.g, Carubv10005551m.g, Carubv10001061m.g, Carubv10006512m.g, Carubv10015761m.g, Carubv10019375m.g, Carubv10016991m.g, Carubv10026390m.g, Carubv10012529m.g, Carubv10024644m.g, Carubv10012352m.g, Carubv10026580m.g, Carubv10005030m.g, Carubv10020627m.g, Carubv10008388m.g,
Carubv10018350m.g, Carubv10001711m.g, Carubv10019696m.g, Carubv10016187m.g, Carubv10013812m.g, Carubv10003376m.g, Carubv10008422m.g, Carubv10005497m.g, Carubv10026063m.g, Carubv10023927m.g, Carubv10009189m.g, Carubv10007012m.g, Carubv10019409m.g, Carubv10013182m.g, Carubv10014555m.g, Carubv10020290m.g, Carubv10012562m.g, Carubv10011418m.g, Carubv10005429m.g, Carubv10018468m.g, Carubv10012170m.g, Carubv10015549m.g, Carubv10004366m.g, Carubv10012950m.g, Carubv10010863m.g,
Carubv10016570m.g, Carubv10002090m.g, Carubv10001287m.g, Carubv10011741m.g, Carubv10026888m.g, Carubv10016603m.g, Carubv10019975m.g, Carubv10025468m.g, Carubv10010928m.g, Carubv10010532m.g, Carubv10014913m.g, Carubv10005369m.g, Carubv10014537m.g, Carubv10006432m.g, Carubv10001896m.g, Carubv10027450m.g, Carubv10020280m.g, Carubv10010781m.g, Carubv10016335m.g, Carubv10000379m.g, Carubv10026563m.g, Carubv10008847m.g, Carubv10009705m.g, Carubv10001852m.g, Carubv10026534m.g,
Carubv10002235m.g, Carubv10026654m.g, Carubv10025891m.g, Carubv10001969m.g, Carubv10015525m.g, Carubv10021084m.g, Carubv10022329m.g, Carubv10018258m.g, Carubv10006131m.g, Carubv10023351m.g, Carubv10026323m.g, Carubv10026682m.g, Carubv10014387m.g, Carubv10027033m.g, Carubv10000400m.g, Carubv10005658m.g, Carubv10016858m.g, Carubv10026958m.g, Carubv10024637m.g, Carubv10014949m.g, Carubv10020766m.g, Carubv10015508m.g, Carubv10000418m.g, Carubv10008254m.g, Carubv10002162m.g,
Carubv10023208m.g, Carubv10003785m.g, Carubv10025308m.g, Carubv10011297m.g, Carubv10020274m.g, Carubv10016853m.g, Carubv10015344m.g, Carubv10012151m.g, Carubv10002737m.g, Carubv10017938m.g, Carubv10020713m.g, Carubv10000276m.g, Carubv10007788m.g, Carubv10012119m.g, Carubv10022005m.g, Carubv10020321m.g, Carubv10013406m.g, Carubv10006782m.g, Carubv10010964m.g, Carubv10014869m.g, Carubv10014130m.g, Carubv10000220m.g, Carubv10012945m.g, Carubv10021044m.g, Carubv10002740m.g,
Carubv10023936m.g, Carubv10014234m.g, Carubv10001391m.g, Carubv10013330m.g, Carubv10027448m.g, Carubv10021531m.g, Carubv10013473m.g, Carubv10028514m.g, Carubv10015786m.g, Carubv10016657m.g, Carubv10002439m.g, Carubv10019124m.g, Carubv10012141m.g, Carubv10007879m.g, Carubv10023707m.g, Carubv10008942m.g, Carubv10011690m.g, Carubv10009040m.g, Carubv10001164m.g, Carubv10005149m.g, Carubv10011771m.g, Carubv10023546m.g, Carubv10025022m.g, Carubv10023622m.g, Carubv10025993m.g,
Carubv10023623m.g, Carubv10024377m.g, Carubv10014655m.g, Carubv10027891m.g, Carubv10000952m.g, Carubv10028209m.g, Carubv10014220m.g, Carubv10022120m.g, Carubv10019785m.g, Carubv10016021m.g, Carubv10028462m.g, Carubv10007453m.g, Carubv10010485m.g, Carubv10012201m.g, Carubv10014011m.g, Carubv10028629m.g, Carubv10019087m.g, Carubv10003719m.g, Carubv10013212m.g, Carubv10003928m.g, Carubv10010731m.g, Carubv10011656m.g, Carubv10012843m.g, Carubv10026625m.g, Carubv10012049m.g,
Carubv10015398m.g, Carubv10027212m.g, Carubv10028102m.g, Carubv10016854m.g, Carubv10002610m.g, Carubv10005213m.g, Carubv10018829m.g, Carubv10019677m.g, Carubv10017309m.g, Carubv10007643m.g, Carubv10009532m.g, Carubv10014252m.g, Carubv10004798m.g, Carubv10001293m.g, Carubv10012523m.g, Carubv10001307m.g, Carubv10013744m.g, Carubv10024985m.g, Carubv10016587m.g, Carubv10005176m.g, Carubv10011644m.g, Carubv10006081m.g, Carubv10021908m.g, Carubv10021058m.g, Carubv10014114m.g,
Carubv10026588m.g, Carubv10022287m.g, Carubv10003185m.g, Carubv10011987m.g, Carubv10015934m.g, Carubv10013499m.g, Carubv10024609m.g, Carubv10016454m.g, Carubv10002448m.g, Carubv10009034m.g, Carubv10012328m.g, Carubv10018306m.g, Carubv10008284m.g, Carubv10027656m.g, Carubv10028349m.g, Carubv10017500m.g, Carubv10028262m.g, Carubv10024135m.g, Carubv10002776m.g, Carubv10027411m.g, Carubv10024611m.g, Carubv10013572m.g, Carubv10009789m.g, Carubv10028562m.g, Carubv10023995m.g,
Carubv10016008m.g, Carubv10017397m.g, Carubv10022087m.g, Carubv10005592m.g, Carubv10014302m.g, Carubv10019521m.g, Carubv10025739m.g, Carubv10005397m.g, Carubv10021978m.g, Carubv10013021m.g, Carubv10002243m.g, Carubv10006305m.g, Carubv10008018m.g, Carubv10024045m.g, Carubv10008880m.g, Carubv10003112m.g, Carubv10011755m.g, Carubv10013425m.g, Carubv10019295m.g, Carubv10020185m.g, Carubv10001420m.g, Carubv10021019m.g, Carubv10015714m.g, Carubv10007247m.g, Carubv10005705m.g,
Carubv10012959m.g, Carubv10016321m.g, Carubv10019077m.g, Carubv10021313m.g, Carubv10027820m.g, Carubv10016869m.g, Carubv10004247m.g, Carubv10027573m.g, Carubv10010011m.g, Carubv10021251m.g, Carubv10016171m.g, Carubv10027810m.g, Carubv10000873m.g, Carubv10001739m.g, Carubv10011767m.g, Carubv10005846m.g, Carubv10001372m.g, Carubv10007748m.g, Carubv10024598m.g, Carubv10012524m.g, Carubv10003372m.g, Carubv10009631m.g, Carubv10012799m.g, Carubv10011714m.g, Carubv10027885m.g,
Carubv10010531m.g, Carubv10011625m.g, Carubv10021970m.g, Carubv10009550m.g, Carubv10026997m.g, Carubv10020501m.g, Carubv10000485m.g, Carubv10003101m.g, Carubv10009937m.g, Carubv10017067m.g, Carubv10009334m.g, Carubv10023705m.g, Carubv10027159m.g, Carubv10020369m.g, Carubv10017035m.g, Carubv10014044m.g, Carubv10015140m.g, Carubv10007973m.g, Carubv10000380m.g, Carubv10016213m.g, Carubv10013269m.g, Carubv10014574m.g, Carubv10022564m.g, Carubv10023978m.g, Carubv10024798m.g,
Carubv10026172m.g, Carubv10008168m.g, Carubv10001216m.g, Carubv10012584m.g, Carubv10015119m.g, Carubv10001581m.g, Carubv10006237m.g, Carubv10024694m.g, Carubv10010996m.g, Carubv10019493m.g, Carubv10004117m.g, Carubv10016198m.g, Carubv10011860m.g, Carubv10014666m.g, Carubv10002149m.g, Carubv10027831m.g, Carubv10027228m.g, Carubv10026490m.g, Carubv10009951m.g, Carubv10025451m.g, Carubv10000112m.g, Carubv10018187m.g, Carubv10026488m.g, Carubv10008601m.g, Carubv10003207m.g,
Carubv10016062m.g, Carubv10011159m.g, Carubv10004814m.g, Carubv10003990m.g, Carubv10020632m.g, Carubv10005652m.g, Carubv10014437m.g, Carubv10003100m.g, Carubv10018190m.g, Carubv10026751m.g, Carubv10026734m.g, Carubv10026280m.g, Carubv10015970m.g, Carubv10027472m.g, Carubv10027016m.g, Carubv10019718m.g, Carubv10021826m.g, Carubv10023783m.g, Carubv10010253m.g, Carubv10009325m.g, Carubv10006879m.g, Carubv10020447m.g, Carubv10000047m.g, Carubv10009445m.g, Carubv10017257m.g,
Carubv10005116m.g, Carubv10002022m.g, Carubv10009404m.g, Carubv10013176m.g, Carubv10000301m.g, Carubv10008787m.g, Carubv10011808m.g, Carubv10019514m.g, Carubv10007173m.g, Carubv10021875m.g, Carubv10001280m.g, Carubv10024054m.g, Carubv10009067m.g, Carubv10021775m.g, Carubv10019709m.g, Carubv10012900m.g, Carubv10024669m.g, Carubv10017602m.g, Carubv10001767m.g, Carubv10023181m.g, Carubv10006627m.g, Carubv10007344m.g, Carubv10010682m.g, Carubv10002706m.g, Carubv10021602m.g,
Carubv10002498m.g, Carubv10022666m.g, Carubv10009843m.g, Carubv10022590m.g, Carubv10027186m.g, Carubv10009902m.g, Carubv10003644m.g, Carubv10000365m.g, Carubv10014793m.g, Carubv10024101m.g, Carubv10006813m.g, Carubv10004835m.g, Carubv10022801m.g, Carubv10014762m.g, Carubv10000603m.g, Carubv10022884m.g, Carubv10014743m.g, Carubv10004563m.g, Carubv10019172m.g, Carubv10025907m.g, Carubv10000335m.g, Carubv10005981m.g, Carubv10007138m.g, Carubv10026889m.g, Carubv10019674m.g,
Carubv10026079m.g, Carubv10000491m.g, Carubv10020378m.g, Carubv10023852m.g, Carubv10008851m.g, Carubv10026646m.g, Carubv10008516m.g, Carubv10001303m.g, Carubv10015514m.g, Carubv10026925m.g, Carubv10006692m.g, Carubv10021458m.g, Carubv10024216m.g, Carubv10004937m.g, Carubv10006571m.g, Carubv10011531m.g, Carubv10011991m.g, Carubv10018266m.g, Carubv10004684m.g, Carubv10025836m.g, Carubv10011760m.g, Carubv10001815m.g, Carubv10016675m.g, Carubv10007921m.g, Carubv10012233m.g,
Carubv10022868m.g, Carubv10002301m.g, Carubv10007815m.g, Carubv10003767m.g, Carubv10016024m.g, Carubv10021965m.g, Carubv10028612m.g, Carubv10016344m.g, Carubv10017880m.g, Carubv10021948m.g, Carubv10000905m.g, Carubv10022715m.g, Carubv10028471m.g, Carubv10025433m.g, Carubv10021608m.g, Carubv10024159m.g, Carubv10014290m.g, Carubv10008599m.g, Carubv10016875m.g, Carubv10009689m.g, Carubv10023802m.g, Carubv10005762m.g, Carubv10021843m.g, Carubv10018851m.g, Carubv10010140m.g,
Carubv10026747m.g, Carubv10023955m.g, Carubv10018712m.g, Carubv10005540m.g, Carubv10016476m.g, Carubv10004525m.g, Carubv10000105m.g, Carubv10003062m.g, Carubv10026018m.g, Carubv10000556m.g, Carubv10009340m.g, Carubv10005513m.g, Carubv10027523m.g, Carubv10008965m.g, Carubv10023620m.g, Carubv10003403m.g, Carubv10005590m.g, Carubv10004066m.g, Carubv10016262m.g, Carubv10011199m.g, Carubv10018903m.g, Carubv10025253m.g, Carubv10021464m.g, Carubv10023715m.g, Carubv10001904m.g,
Carubv10001881m.g, Carubv10009720m.g, Carubv10005812m.g, Carubv10013922m.g, Carubv10004377m.g, Carubv10024008m.g, Carubv10012644m.g, Carubv10024354m.g, Carubv10014764m.g, Carubv10001694m.g, Carubv10003704m.g, Carubv10000582m.g, Carubv10018874m.g, Carubv10003538m.g, Carubv10015236m.g, Carubv10027495m.g, Carubv10019880m.g, Carubv10016118m.g, Carubv10012817m.g, Carubv10004527m.g, Carubv10022584m.g, Carubv10010605m.g, Carubv10008039m.g, Carubv10013594m.g, Carubv10025422m.g,
Carubv10001717m.g, Carubv10019465m.g, Carubv10017113m.g, Carubv10001886m.g, Carubv10005323m.g, Carubv10009509m.g, Carubv10004049m.g, Carubv10012561m.g, Carubv10022772m.g, Carubv10009159m.g, Carubv10000302m.g, Carubv10012148m.g, Carubv10020679m.g, Carubv10008916m.g, Carubv10011169m.g, Carubv10015465m.g, Carubv10001432m.g, Carubv10012582m.g, Carubv10019937m.g, Carubv10003678m.g, Carubv10000955m.g, Carubv10023618m.g, Carubv10025304m.g, Carubv10019242m.g, Carubv10016932m.g,
Carubv10007178m.g, Carubv10002388m.g, Carubv10024937m.g, Carubv10022832m.g, Carubv10021613m.g, Carubv10005773m.g, Carubv10008094m.g, Carubv10024111m.g, Carubv10011402m.g, Carubv10018222m.g, Carubv10009512m.g, Carubv10004214m.g, Carubv10015950m.g, Carubv10010876m.g, Carubv10011650m.g, Carubv10018552m.g, Carubv10022496m.g, Carubv10005522m.g, Carubv10010280m.g, Carubv10025663m.g, Carubv10015894m.g, Carubv10002838m.g, Carubv10026959m.g, Carubv10011787m.g, Carubv10004029m.g,
Carubv10018487m.g, Carubv10013154m.g, Carubv10023793m.g, Carubv10017100m.g, Carubv10007015m.g, Carubv10010993m.g, Carubv10023578m.g, Carubv10010408m.g, Carubv10025480m.g, Carubv10007435m.g, Carubv10012826m.g, Carubv10022469m.g, Carubv10025985m.g, Carubv10017484m.g, Carubv10000026m.g, Carubv10014355m.g, Carubv10022577m.g, Carubv10010903m.g, Carubv10012969m.g, Carubv10016364m.g, Carubv10006325m.g, Carubv10001712m.g, Carubv10010075m.g, Carubv10028063m.g, Carubv10015283m.g,
Carubv10022036m.g, Carubv10011552m.g, Carubv10017518m.g, Carubv10023357m.g, Carubv10023083m.g, Carubv10026121m.g, Carubv10010791m.g, Carubv10028383m.g, Carubv10019659m.g, Carubv10016469m.g, Carubv10013854m.g, Carubv10004765m.g, Carubv10019167m.g, Carubv10012077m.g, Carubv10008791m.g, Carubv10007853m.g, Carubv10005617m.g, Carubv10008119m.g, Carubv10018606m.g, Carubv10027879m.g, Carubv10027715m.g, Carubv10028327m.g, Carubv10017916m.g, Carubv10027106m.g, Carubv10006057m.g,
Carubv10014175m.g, Carubv10011557m.g, Carubv10009345m.g, Carubv10001001m.g, Carubv10027249m.g, Carubv10023022m.g, Carubv10028549m.g, Carubv10006666m.g, Carubv10007787m.g, Carubv10005450m.g, Carubv10002010m.g, Carubv10001457m.g, Carubv10021589m.g, Carubv10010933m.g, Carubv10021706m.g, Carubv10026178m.g, Carubv10011895m.g, Carubv10023545m.g, Carubv10008363m.g, Carubv10025213m.g, Carubv10000389m.g, Carubv10020640m.g, Carubv10011867m.g, Carubv10014522m.g, Carubv10022713m.g,
Carubv10023883m.g, Carubv10022255m.g, Carubv10021480m.g, Carubv10000062m.g, Carubv10007541m.g, Carubv10006205m.g, Carubv10027216m.g, Carubv10012032m.g, Carubv10028008m.g, Carubv10017944m.g, Carubv10003322m.g, Carubv10028180m.g, Carubv10000046m.g, Carubv10014801m.g, Carubv10000625m.g, Carubv10010488m.g, Carubv10023426m.g, Carubv10021633m.g, Carubv10002637m.g, Carubv10003179m.g, Carubv10028326m.g, Carubv10019926m.g, Carubv10002850m.g, Carubv10004896m.g, Carubv10007183m.g,
Carubv10017838m.g, Carubv10004511m.g, Carubv10022587m.g, Carubv10024797m.g, Carubv10027882m.g, Carubv10004056m.g, Carubv10002280m.g, Carubv10016571m.g, Carubv10018794m.g, Carubv10018307m.g, Carubv10020801m.g, Carubv10012653m.g, Carubv10007467m.g, Carubv10023367m.g, Carubv10007202m.g, Carubv10015081m.g, Carubv10001596m.g, Carubv10021848m.g, Carubv10000779m.g, Carubv10028685m.g, Carubv10014488m.g, Carubv10018513m.g, Carubv10012439m.g, Carubv10021601m.g, Carubv10001325m.g,
Carubv10020281m.g, Carubv10005275m.g, Carubv10026653m.g, Carubv10023785m.g, Carubv10001778m.g, Carubv10027131m.g, Carubv10025833m.g, Carubv10004614m.g, Carubv10017809m.g, Carubv10021913m.g, Carubv10010179m.g, Carubv10011239m.g, Carubv10011921m.g, Carubv10019700m.g, Carubv10017628m.g, Carubv10021884m.g, Carubv10016929m.g, Carubv10014993m.g, Carubv10011266m.g, Carubv10018527m.g, Carubv10001637m.g, Carubv10000742m.g, Carubv10013671m.g, Carubv10026594m.g, Carubv10018424m.g,
Carubv10008082m.g, Carubv10003501m.g, Carubv10003640m.g, Carubv10019703m.g, Carubv10005837m.g, Carubv10020753m.g, Carubv10000661m.g, Carubv10025166m.g, Carubv10001854m.g, Carubv10013486m.g, Carubv10025825m.g, Carubv10003253m.g, Carubv10025837m.g, Carubv10011966m.g, Carubv10009723m.g, Carubv10010295m.g, Carubv10028113m.g, Carubv10022539m.g, Carubv10012425m.g, Carubv10008285m.g, Carubv10015107m.g, Carubv10001787m.g, Carubv10006068m.g, Carubv10000332m.g, Carubv10002959m.g,
Carubv10016294m.g, Carubv10027022m.g, Carubv10019224m.g, Carubv10006149m.g, Carubv10017986m.g, Carubv10016235m.g, Carubv10026086m.g, Carubv10016545m.g, Carubv10023221m.g, Carubv10008617m.g, Carubv10013022m.g, Carubv10028196m.g, Carubv10006696m.g, Carubv10025074m.g, Carubv10005405m.g, Carubv10002201m.g, Carubv10004372m.g, Carubv10016041m.g, Carubv10017039m.g, Carubv10012854m.g, Carubv10020263m.g, Carubv10015774m.g, Carubv10001268m.g, Carubv10028580m.g, Carubv10020330m.g,
Carubv10027017m.g, Carubv10018534m.g, Carubv10011400m.g, Carubv10023433m.g, Carubv10006711m.g, Carubv10008092m.g, Carubv10013856m.g, Carubv10013776m.g, Carubv10011614m.g, Carubv10021033m.g, Carubv10023436m.g, Carubv10004512m.g, Carubv10000457m.g, Carubv10014956m.g, Carubv10013550m.g, Carubv10000444m.g, Carubv10009893m.g, Carubv10017215m.g, Carubv10015778m.g, Carubv10019166m.g, Carubv10012388m.g, Carubv10022523m.g, Carubv10026978m.g, Carubv10013990m.g, Carubv10019922m.g
